L-proline biosynthesis in Sulfitobacter guttiformis

Class: Amino-acid biosynthesis. Proteins placed by automatic annotation (unreviewed entries).

Sub-pathway: L-glutamate 5-semialdehyde from L-glutamate
Step 1 of 2: glutamate 5-kinase (EC 2.7.2.11). Genes: proB (C8N30_2892, A0A420DHU3), proB (C8N30_0705, A0A420DPK4)
  L-glutamate + ATP = L-glutamyl 5-phosphate + ADP [RHEA:14877]
Step 2 of 2: glutamate-5-semialdehyde dehydrogenase (EC 1.2.1.41). Genes: proA (C8N30_2891, A0A420DHW7), proA (C8N30_0707, A0A420DPE0)
  L-glutamate 5-semialdehyde + phosphate + NADP(+) = L-glutamyl 5-phosphate + NADPH + H(+) [RHEA:19541]

Sub-pathway: L-proline from L-glutamate 5-semialdehyde
Step 1 of 1: pyrroline-5-carboxylate reductase (EC 1.5.1.2). Genes: proC (C8N30_0875, A0A420DQB3)
  L-proline + NAD(+) = (S)-1-pyrroline-5-carboxylate + NADH + 2 H(+) [RHEA:14105]
  L-proline + NADP(+) = (S)-1-pyrroline-5-carboxylate + NADPH + 2 H(+) [RHEA:14109]
Step 1 of 1: pyrroline-5-carboxylate reductase (EC 1.5.1.2). Genes: proC (C8N30_0706, A0A420DPR5)
  L-proline + NADP(+) = (S)-1-pyrroline-5-carboxylate + NADPH + 2 H(+) [RHEA:14109]
  L-proline + NAD(+) = (S)-1-pyrroline-5-carboxylate + NADH + 2 H(+) [RHEA:14105]
